# Adenosylcobalamin Salvage from Cobinamide (SMP0457039)

Organism: Grimontia hollisae CIP 101886
Category: Metabolite Pathway / Metabolic
Propagated by homology from SMP0001898

## Proteins
Vitamin B12 import system permease protein BtuC; Vitamin B12 import ATP-binding protein BtuD; Vitamin B12 transporter BtuB; Protein tonB; Tol-Pal system protein TolQ; Tol-Pal system protein TolR; Bacterioferritin; Transporter; Vitamin B12-binding protein

## Genes in the diagram
btuC, btuD, btuB, VHA_000992, tolQ, tolR, VHA_002919, VHA_002383, VHA_001200, mfd, VHA_001465, btuF

## Compounds and other labels in the diagram
Adenosine diphosphate; Adenosine triphosphate; adenosylcobalamin 5'-phosphate; Adenosyl cobinamide; Adenosylcobinamide-GDP; Adenosyl cobinamide phosphate; Cobalamin; Cobinamide; coenzyme B12; Cyanocobalamin; Dimethylbenzimidazole; Guanosine triphosphate; Hydrogen Ion; N1-(5-Phospho-a-D-ribosyl)-5,6-dimethylbenzimidazole; nicotinate β-D-ribonucleotide; Nicotinic acid; Phosphate; Protein; Pyrophosphate; Triphosphate; Water

## Summary
Cobinamide is incorporated from the extracellular space through a transport system into the cytosol. Once inside the cytosol, cobinamide interacts with ATP through a cobinamide adenosyl transferase resulting in the release of a triphosphate and an adenosylcobinamide. The latter compound is then phosphorylated through an ATP-dependent cobinamide kinase resulting in the release of ADP, a hydrogen ion and adenosyl-cobinamide phosphate. This last compound then interacts with GTP and a hydrogen ion through a cobinamide-P guanylyltransferase resulting in the release of a pyrophosphate and an adenosylcobinamide-GDP. A dimethylbenzimidazole interacts with a nicotinate D-ribonucleotide through a nicotinate-nucleotide dimethylbenzumidazole phosphoribosyltransferase resulting in the release of a nicotinate, a hydrogen ion and an alpha-ribazole 5' phosphate. The adenosylcobinamide-GDP and the alpha-ribazole 5' phosphate interact together through a cobalamin 5' phosphate synthase resulting in the release of a hydrogen ion, a GMP and Adenosylcobalamin 5'-phosphate. The latter compound then interacts with a water molecule through an adenosylcbalamin 5' phosphate phosphatase resulting in the release of a phosphate and a coenzyme B12. Likewise a cobalamin molecule can interact with ATP through a cobalamin adenosyltransferase resulting in the release of a triphosphate and a coenzyme B12